EMBL GEMs Desulfurivibrio alkaliphilus AHT 2: Transport, Outer Membrane Porin
Organism: Desulfurivibrio alkaliphilus AHT 2
148 reactions and 4 genes.
The model file names no subsystems; reactions are grouped by the subsystem or pathway that their identifiers have in BiGG, VMH, KEGG or MetaCyc, so a group may be only a fragment of its pathway.

1. (S)-Propane-1,2-diol transport via diffusion (extracellular to periplasm)
   (S)-Propane-1,2-diol [extracellular space] <-> (S)-Propane-1,2-diol [periplasm]
   Genes: WP_083774451.1

2. Meso-2,6-Diaminoheptanedioate transport via diffusion (extracellular to periplasm)
   Meso-2,6-Diaminoheptanedioate [extracellular space] <-> Meso-2,6-Diaminoheptanedioate [periplasm]
   Genes: WP_083774451.1

3. LalaDgluMdap (tripeptide) transport via diffusion (extracellular to periplasm)
   L-alanine-D-glutamate-meso-2,6-diaminoheptanedioate [extracellular space] <-> L-alanine-D-glutamate-meso-2,6-diaminoheptanedioate [periplasm]
   Genes: WP_083774451.1

4. 4-hydroxy-benzyl alcohol transport via diffusion (extracellular to periplasm)
   4-Hydroxy-benzyl alcohol [extracellular space] <-> 4-Hydroxy-benzyl alcohol [periplasm]
   Genes: WP_013162923.1 or WP_013163262.1

5. 4-hydroxyphenylacetaldehyde transport via diffusion (extracellular to periplasm)
   4-Hydroxyphenylacetaldehyde [extracellular space] <-> 4-Hydroxyphenylacetaldehyde [periplasm]
   Genes: WP_083774451.1

6. LalaDgluMdapDala (pentapeptide) transport via diffusion (extracellular to periplasm)
   L-alanine-D-glutamate-meso-2,6-diaminoheptanedioate-D-alanine [extracellular space] <-> L-alanine-D-glutamate-meso-2,6-diaminoheptanedioate-D-alanine [periplasm]
   Genes: WP_083774451.1

7. 4-aminobutyrate transport via diffusion (extracellular to periplasm)
   4-Aminobutanoate [extracellular space] <-> 4-Aminobutanoate [periplasm]
   Genes: WP_083774451.1

8. Acetaldehyde transport via diffusion (extracellular to periplasm)
   Acetaldehyde [extracellular space] <-> Acetaldehyde [periplasm]
   Genes: WP_083774451.1

9. N-acetyl-D-glucosamine 1-phosphate transport via diffusion (extracellular to periplasm)
   N-Acetyl-D-glucosamine 1-phosphate [extracellular space] <-> N-Acetyl-D-glucosamine 1-phosphate [periplasm]
   Genes: WP_083774451.1

10. Acetate transport via diffusion (extracellular to periplasm)
   Acetate [extracellular space] <-> Acetate [periplasm]
   Genes: WP_013162923.1 or WP_013163262.1 or WP_083774451.1

11. Agmatine transport via diffusion (extracellular to periplasm)
   Agmatine [extracellular space] <-> Agmatine [periplasm]
   Genes: WP_083774451.1

12. D-alanyl-D-alanine (DalaDala) transport via diffusion (extracellular to periplasm)
   D-Alanyl-D-alanine [extracellular space] <-> D-Alanyl-D-alanine [periplasm]
   Genes: WP_083774451.1

13. L-alanine transport via diffusion (extracellular to periplasm)
   L-Alanine [extracellular space] <-> L-Alanine [periplasm]
   Genes: WP_083774451.1

14. GlcNAc-anhMurNAc transport via diffusion (extracellular to periplasm)
   N-Acetyl-D-glucosamine(anhydrous)N-Acetylmuramic acid [extracellular space] <-> N-Acetyl-D-glucosamine(anhydrous)N-Acetylmuramic acid [periplasm]
   Genes: WP_083774451.1

15. L-arabinose transport via diffusion (extracellular to periplasm)
   L-Arabinose [extracellular space] <-> L-Arabinose [periplasm]
   Genes: WP_083774451.1

16. L-arginine transport via diffusion (extracellular to periplasm)
   L-Arginine [extracellular space] <-> L-Arginine [periplasm]
   Genes: WP_083774451.1

17. L-asparagine transport via diffusion (extracellular to periplasm)
   L-Asparagine [extracellular space] <-> L-Asparagine [periplasm]
   Genes: WP_083774451.1

18. Arsenite transport via diffusion (extracellular to periplasm)
   Arsenite [extracellular space] <-> Arsenite [periplasm]
   Genes: WP_083774451.1

19. L-aspartate transport via diffusion (extracellular to periplasm)
   L-Aspartate [extracellular space] <-> L-Aspartate [periplasm]
   Genes: WP_083774451.1

20. Butanesulfonate transport via diffusion (extracellular to periplasm)
   Butanesulfonate [extracellular space] <-> Butanesulfonate [periplasm]
   Genes: WP_013162923.1 or WP_013163262.1 or WP_083774451.1

21. Butyrate transport via diffusion (extracellular to periplasm)
   Butyrate (n-C4:0) [extracellular space] <-> Butyrate (n-C4:0) [periplasm]
   Genes: WP_013162923.1 or WP_013163262.1 or WP_083774451.1

22. Calcium (Ca+2) transport via diffusion (extracellular to periplasm), EC 3.6.3.8
   Calcium [extracellular space] <-> Calcium [periplasm]
   Genes: WP_013162923.1 or WP_013163262.1 or WP_083774451.1

23. Cadmium (Cd+2) transport via diffusion (extracellular to periplasm)
   Cadmium [extracellular space] <-> Cadmium [periplasm]
   Genes: WP_013162923.1 or WP_013163262.1 or WP_083774451.1

24. L-Cysteinylglycine transport via diffusion (extracellular to periplasm)
   Cys-Gly [extracellular space] <-> Cys-Gly [periplasm]
   Genes: WP_083774451.1

25. Choline transport via diffusion (extracellular to periplasm)
   Choline [extracellular space] <-> Choline [periplasm]
   Genes: WP_083774451.1

26. Chloride (Cl-1) transport via diffusion (extracellular to periplasm)
   Chloride [extracellular space] <-> Chloride [periplasm]
   Genes: WP_013162923.1 or WP_013163262.1 or WP_083774451.1

27. CMP transport via diffusion (extracellular to periplasm)
   CMP [extracellular space] <-> CMP [periplasm]
   Genes: WP_083774451.1

28. CO2 transport via diffusion (extracellular to periplasm)
   CO2 [extracellular space] <-> CO2 [periplasm]
   Genes: WP_013162923.1 or WP_013163262.1 or WP_083774451.1

29. Cobalt (Co+2) transport via diffusion (extracellular to periplasm)
   Co2+ [extracellular space] <-> Co2+ [periplasm]
   Genes: WP_013162923.1 or WP_013163262.1 or WP_083774451.1

30. Copper (Cu+2) transport via diffusion (extracellular to periplasm)
   Cu2+ [extracellular space] <-> Cu2+ [periplasm]
   Genes: WP_013162923.1 or WP_013163262.1 or WP_083774451.1

31. Cyanide transport via diffusion (extracellular to periplasm)
   Hydrogen cyanide [extracellular space] <-> Hydrogen cyanide [periplasm]
   Genes: WP_083774451.1

32. Cytidine transport via diffusion (extracellular to periplasm)
   Cytidine [extracellular space] <-> Cytidine [periplasm]
   Genes: WP_083774451.1

33. D-Alanine transport via diffusion (extracellular to periplasm)
   D-Alanine [extracellular space] <-> D-Alanine [periplasm]
   Genes: WP_083774451.1

34. D-arabinose transport via diffusion (extracellular to periplasm)
   D Arabinose [extracellular space] <-> D Arabinose [periplasm]
   Genes: WP_083774451.1

35. D-lactate transport via diffusion (extracellular to periplasm)
   D-Lactate [extracellular space] <-> D-Lactate [periplasm]
   Genes: WP_083774451.1

36. Dimethyl sulfoxide transport via diffusion (extracellular to periplasm)
   Dimethyl sulfoxide [extracellular space] <-> Dimethyl sulfoxide [periplasm]
   Genes: WP_083774451.1

37. Dimethyl sulfide transport via diffusion (extracellular to periplasm)
   Dimethyl sulfide [extracellular space] <-> Dimethyl sulfide [periplasm]
   Genes: WP_083774451.1

38. DTMP transport via diffusion (extracellular to periplasm)
   DTMP [extracellular space] <-> DTMP [periplasm]
   Genes: WP_083774451.1

39. Ethanesulfonate transport via diffusion (extracellular to periplasm)
   Ethanesulfonate [extracellular space] <-> Ethanesulfonate [periplasm]
   Genes: WP_013162923.1 or WP_013163262.1 or WP_083774451.1

40. Ethanol transport via diffusion (extracellular to periplasm)
   Ethanol [extracellular space] <-> Ethanol [periplasm]
   Genes: WP_013162923.1 or WP_013163262.1 or WP_083774451.1

41. Fructose 6-phosphate transport via diffusion (extracellular to periplasm)
   D-Fructose 6-phosphate [extracellular space] <-> D-Fructose 6-phosphate [periplasm]
   Genes: WP_083774451.1

42. Formaldehyde transport via diffusion (extracellular to periplasm)
   Formaldehyde [extracellular space] <-> Formaldehyde [periplasm]
   Genes: WP_083774451.1

43. Iron (II) transport via diffusion (extracellular to periplasm)
   Fe2+ [extracellular space] <-> Fe2+ [periplasm]
   Genes: WP_013162923.1 or WP_013163262.1 or WP_083774451.1

44. Iron (III) transport via diffusion (extracellular to periplasm)
   Fe3+ [extracellular space] <-> Fe3+ [periplasm]
   Genes: WP_013162923.1 or WP_013163262.1 or WP_083774451.1

45. Formate transport via diffusion (extracellular to periplasm)
   Formate [extracellular space] <-> Formate [periplasm]
   Genes: WP_013162923.1 or WP_013163262.1 or WP_083774451.1

46. D-fructose transport via diffusion (extracellular to periplasm)
   D-Fructose [extracellular space] <-> D-Fructose [periplasm]
   Genes: WP_083774451.1

47. D-fructuronate transport via diffusion (extracellular)
   D-Fructuronate [extracellular space] <-> D-Fructuronate [periplasm]
   Genes: WP_083774451.1

48. Fumarate transport via diffusion (extracellular to periplasm)
   Fumarate [extracellular space] <-> Fumarate [periplasm]
   Genes: WP_083774451.1

49. Glycero-3-phosphocholine transport via diffusion (extracellular to periplasm)
   Sn-Glycero-3-phosphocholine [extracellular space] <-> Sn-Glycero-3-phosphocholine [periplasm]
   Genes: WP_083774451.1

50. Glycero-3-phosphoethanolamine transport via diffusion (extracellular to periplasm)
   Sn-Glycero-3-phosphoethanolamine [extracellular space] <-> Sn-Glycero-3-phosphoethanolamine [periplasm]
   Genes: WP_083774451.1

51. Glycero-3-phospho-1-inositol transport via diffusion (extracellular to periplasm)
   Sn-Glycero-3-phospho-1-inositol [extracellular space] <-> Sn-Glycero-3-phospho-1-inositol [periplasm]
   Genes: WP_083774451.1

52. Glycerophosphserine transport via diffusion (extracellular to periplasm)
   Glycerophosphoserine [extracellular space] <-> Glycerophosphoserine [periplasm]
   Genes: WP_083774451.1

53. D-galactose 1-phosphate transport via diffusion (extracellular to periplasm)
   Alpha-D-Galactose 1-phosphate [extracellular space] <-> Alpha-D-Galactose 1-phosphate [periplasm]
   Genes: WP_083774451.1

54. D-galactose transport via diffusion (extracellular to periplasm)
   D-Galactose [extracellular space] <-> D-Galactose [periplasm]
   Genes: WP_083774451.1

55. Galactitol transport via diffusion (extracellular to periplasm)
   Galactitol [extracellular space] <-> Galactitol [periplasm]
   Genes: WP_083774451.1

56. D-galacturonate transport via diffusion (extracellular to periplasm)
   D-Galacturonate [extracellular space] <-> D-Galacturonate [periplasm]
   Genes: WP_013162923.1 or WP_013163262.1 or WP_083774451.1

57. GDP transport via diffusion (extracellular to periplasm)
   GDP [extracellular space] <-> GDP [periplasm]
   Genes: WP_083774451.1

58. D-gluconate transport via diffusion (extracellular to periplasm)
   D-Gluconate [extracellular space] <-> D-Gluconate [periplasm]
   Genes: WP_083774451.1

59. Glucose transport via diffusion (extracellular to periplasm)
   D-Glucose [extracellular space] <-> D-Glucose [periplasm]
   Genes: WP_083774451.1

60. D-glucuronate 1-phosphate transport via diffusion (extracellular to periplasm)
   D-Glucuronate 1-phosphate [extracellular space] <-> D-Glucuronate 1-phosphate [periplasm]
   Genes: WP_083774451.1

61. D-glucuronat transport via diffusion (extracellular to periplasm)
   D-Glucuronate [extracellular space] <-> D-Glucuronate [periplasm]
   Genes: WP_013162923.1 or WP_013163262.1 or WP_083774451.1

62. L-glutamine transport via diffusion (extracellular to periplasm)
   L-Glutamine [extracellular space] <-> L-Glutamine [periplasm]
   Genes: WP_083774451.1

63. L-glutamate transport via diffusion (extracellular to periplasm)
   L-Glutamate [extracellular space] <-> L-Glutamate [periplasm]
   Genes: WP_083774451.1

64. Glycine betaine transport via diffusion (extracellular to periplasm)
   Glycine betaine [extracellular space] <-> Glycine betaine [periplasm]
   Genes: WP_083774451.1

65. Glycerol-2-phosphate transport via diffusion (extracellular to periplasm)
   Glycerol 2-phosphate [extracellular space] <-> Glycerol 2-phosphate [periplasm]
   Genes: WP_083774451.1

66. Glycerol-3-phosphate transport via diffusion (extracellular to periplasm)
   Glycerol 3-phosphate [extracellular space] <-> Glycerol 3-phosphate [periplasm]
   Genes: WP_083774451.1

67. D-glycerate transport via diffusion (extracellular to periplasm)
   (R)-Glycerate [extracellular space] <-> (R)-Glycerate [periplasm]
   Genes: WP_083774451.1

68. Glycolate transport via diffusion (extracellular to periplasm)
   Glycolate [extracellular space] <-> Glycolate [periplasm]
   Genes: WP_083774451.1

69. Glycerol transport via diffusion (extracellular to periplasm)
   Glycerol [extracellular space] <-> Glycerol [periplasm]
   Genes: WP_013162923.1 or WP_013163262.1 or WP_083774451.1

70. Glycine transport via diffusion (extracellular to periplasm)
   Glycine [extracellular space] <-> Glycine [periplasm]
   Genes: WP_083774451.1

71. Guanosine transport via diffusion (extracellular to periplasm)
   Guanosine [extracellular space] <-> Guanosine [periplasm]
   Genes: WP_083774451.1

72. GTP transport via diffusion (extracellular to periplasm)
   GTP [extracellular space] <-> GTP [periplasm]
   Genes: WP_083774451.1

73. Hydrogen peroxide transport via diffusion (external)
   Hydrogen peroxide [extracellular space] <-> Hydrogen peroxide [periplasm]
   Genes: WP_083774451.1

74. H2O transport via diffusion (extracellular to periplasm)
   H2O [extracellular space] <-> H2O [periplasm]
   Genes: WP_013162923.1 or WP_013163262.1 or WP_013163429.1 or WP_083774451.1 (can also be spontaneous)

75. H2s transport via diffusion (extracellular to periplasm)
   Hydrogen sulfide [extracellular space] <-> Hydrogen sulfide [periplasm]
   Genes: WP_083774451.1

76. Hydrogen transport via diffusion (extracellular to periplasm)
   H2 [extracellular space] <-> H2 [periplasm]
   Genes: WP_013162923.1 or WP_013163262.1 or WP_083774451.1

77. Mercury (Hg+2) transport via diffusion (extracellular to periplasm)
   Hg2+ [extracellular space] <-> Hg2+ [periplasm]
   Genes: WP_083774451.1

78. L-histidine transport via diffusion (extracellular to periplasm)
   L-Histidine [extracellular space] <-> L-Histidine [periplasm]
   Genes: WP_083774451.1

79. Proton transport via diffusion (extracellular to periplasm)
   H+ [extracellular space] <-> H+ [periplasm]
   Genes: WP_013162923.1 or WP_013163262.1 or WP_083774451.1

80. Hexanoate transport via diffusion (extracellular to periplasm)
   Hexanoate (n-C6:0) [extracellular space] <-> Hexanoate (n-C6:0) [periplasm]
   Genes: WP_083774451.1

81. Hypoxanthine transport via diffusion (extracellular to periplasm)
   Hypoxanthine [extracellular space] <-> Hypoxanthine [periplasm]
   Genes: WP_013162923.1 or WP_013163262.1 or WP_083774451.1

82. Citrate transport via diffusion extracellular to periplasm
   Isocitrate [extracellular space] <-> Isocitrate [periplasm]
   Genes: WP_083774451.1

83. L-isoleucine transport via diffusion (extracellular to periplasm)
   L-Isoleucine [extracellular space] <-> L-Isoleucine [periplasm]
   Genes: WP_013162923.1 or WP_013163262.1 or WP_083774451.1

84. Indole transport via diffusion (extracellular to periplasm)
   Indole [extracellular space] <-> Indole [periplasm]
   Genes: WP_083774451.1

85. Inositol transport via diffusion (extracellular to periplasm)
   Myo-Inositol [extracellular space] <-> Myo-Inositol [periplasm]
   Genes: WP_083774451.1

86. Isethionate transport via diffusion (extracellular to periplasm)
   Isethionic acid [extracellular space] <-> Isethionic acid [periplasm]
   Genes: WP_013162923.1 or WP_013163262.1 or WP_083774451.1

87. Potassium transport via diffusion (extracellular to periplasm)
   Potassium [extracellular space] <-> Potassium [periplasm]
   Genes: WP_013162923.1 or WP_013163262.1 or WP_083774451.1

88. L-alanyl-L-glutamate transport via diffusion (extracellular to periplasm)
   L-alanine-L-glutamate [extracellular space] <-> L-alanine-L-glutamate [periplasm]
   Genes: WP_083774451.1

89. Lactose transport via diffusion (extracellular to periplasm)
   Lactose [extracellular space] <-> Lactose [periplasm]
   Genes: WP_083774451.1

90. L-leucine transport via diffusion (extracellular to periplasm)
   L-Leucine [extracellular space] <-> L-Leucine [periplasm]
   Genes: WP_013162923.1 or WP_013163262.1 or WP_083774451.1

91. Malate transport via diffusion (extracellular to periplasm)
   L-Malate [extracellular space] <-> L-Malate [periplasm]
   Genes: WP_083774451.1

92. Melibiose transport via diffusion (extracellular to periplasm)
   Melibiose [extracellular space] <-> Melibiose [periplasm]
   Genes: WP_083774451.1

93. Methanol transport via diffusion (extracellular to periplasm)
   Methanol [extracellular space] <-> Methanol [periplasm]
   Genes: WP_013162923.1 or WP_013163262.1 or WP_083774451.1

94. Magnesium (Mg+2) transport via diffusion (extracellular to periplasm)
   Magnesium [extracellular space] <-> Magnesium [periplasm]
   Genes: WP_013162923.1 or WP_013163262.1 or WP_083774451.1

95. Manganese (Mn+2) transport via diffusion (extracellular to periplasm)
   Mn2+ [extracellular space] <-> Mn2+ [periplasm]
   Genes: WP_013162923.1 or WP_013163262.1 or WP_083774451.1

96. Molybdate transport via diffusion (extracellular to periplasm)
   Molybdate [extracellular space] <-> Molybdate [periplasm]
   Genes: WP_013162923.1 or WP_013163262.1 or WP_083774451.1

97. Methanesulfonate transport via diffusion (extracellular to periplasm)
   Methanesulfonate [extracellular space] <-> Methanesulfonate [periplasm]
   Genes: WP_013162923.1 or WP_013163262.1 or WP_083774451.1

98. Nitrious oxide transport via diffusion (extracellular to periplasm)
   Nitrous oxide [extracellular space] <-> Nitrous oxide [periplasm]
   Genes: WP_083774451.1

99. Nicotinic acid transport via diffusion (extracellular to periplasm)
   Nicotinate [extracellular space] <-> Nicotinate [periplasm]
   Genes: WP_083774451.1

100. Sodium transport via diffusion (extracellular to periplasm)
   Sodium [extracellular space] <-> Sodium [periplasm]
   Genes: WP_013162923.1 or WP_013163262.1 or WP_083774451.1

101. Ammonia transport via diffusion (extracellular to periplasm)
   Ammonium [extracellular space] <-> Ammonium [periplasm]
   Genes: WP_013162923.1 or WP_013163262.1 or WP_083774451.1 (can also be spontaneous)

102. Nickel transport via diffusion (extracellular to periplasm)
   Nickel [extracellular space] <-> Nickel [periplasm]
   Genes: WP_013162923.1 or WP_013163262.1 or WP_083774451.1

103. NMN transport via diffusion (extracellular to periplasm)
   NMN [extracellular space] <-> NMN [periplasm]
   Genes: WP_083774451.1

104. Nitrite transport via diffusion (extracellular to periplasm)
   Nitrite [extracellular space] <-> Nitrite [periplasm]
   Genes: WP_013162923.1 or WP_013163262.1 or WP_083774451.1

105. Nitrate transport via diffusion (extracellular to periplasm)
   Nitrate [extracellular space] <-> Nitrate [periplasm]
   Genes: WP_013162923.1 or WP_013163262.1 or WP_083774451.1

106. Nitric oxide transport via diffusion (extracellular to periplasm)
   Nitric oxide [extracellular space] <-> Nitric oxide [periplasm]
   Genes: WP_083774451.1

107. Oxygen transport via diffusion (extracellular to periplasm)
   O2 [extracellular space] <-> O2 [periplasm]
   Genes: WP_083774451.1

108. Ornithine transport via diffusion (extracellular to periplasm)
   Ornithine [extracellular space] <-> Ornithine [periplasm]
   Genes: WP_083774451.1

109. Phenethylacetaldehyde transport via diffusion (extracellular to periplasm)
   Phenylacetaldehyde [extracellular space] <-> Phenylacetaldehyde [periplasm]
   Genes: WP_083774451.1

110. Phosphate transport via diffusion (extracellular to periplasm)
   Phosphate [extracellular space] <-> Phosphate [periplasm]
   Genes: WP_013162923.1 or WP_013163262.1 or WP_083774451.1

111. Propionate transport via diffusion
   Propionate (n-C3:0) [extracellular space] <-> Propionate (n-C3:0) [periplasm]
   Genes: WP_013162923.1 or WP_013163262.1 or WP_083774451.1

112. L-Prolinylglycine transport via diffusion (extracellular to periplasm)
   L-Prolinylglycine [extracellular space] <-> L-Prolinylglycine [periplasm]
   Genes: WP_083774451.1

113. L-proline transport via diffusion (extracellular to periplasm)
   L-Proline [extracellular space] <-> L-Proline [periplasm]
   Genes: WP_083774451.1

114. Putrescine transport via diffusion (extracellular to periplasm)
   Putrescine [extracellular space] <-> Putrescine [periplasm]
   Genes: WP_083774451.1

115. Pyruvate transport via diffusion (extracellular to periplasm)
   Pyruvate [extracellular space] <-> Pyruvate [periplasm]
   Genes: WP_013162923.1 or WP_013163262.1 or WP_083774451.1

116. Quinate transport via diffusion (extracellular to periplasm)
   Quinate [extracellular space] <-> Quinate [periplasm]
   Genes: WP_083774451.1

117. Raffinose transport transport via diffusion extracellular to periplasm
   Raffinose [extracellular space] <-> Raffinose [periplasm]
   Genes: WP_083774451.1

118. D-sorbitol transport via diffusion (extracellular to periplasm)
   D-Sorbitol [extracellular space] <-> D-Sorbitol [periplasm]
   Genes: WP_083774451.1

119. L-serine transport via diffusion (extracellular to periplasm)
   L-Serine [extracellular space] <-> L-Serine [periplasm]
   Genes: WP_083774451.1

120. Shikimate transport via diffusion (extracellular to periplasm)
   Shikimate [extracellular space] <-> Shikimate [periplasm]
   Genes: WP_083774451.1

121. Sulfite transport via diffusion (extracellular to periplasm)
   Sulfite [extracellular space] <-> Sulfite [periplasm]
   Genes: WP_013162923.1 or WP_013163262.1 or WP_083774451.1

122. Sulfate transport via diffusion (extracellular to periplasm)
   Sulfate [extracellular space] <-> Sulfate [periplasm]
   Genes: WP_013162923.1 or WP_013163262.1 or WP_083774451.1

123. Succinate transport via diffusion (extracellular to periplasm)
   Succinate [extracellular space] <-> Succinate [periplasm]
   Genes: WP_083774451.1

124. Sucrose transport transport via diffusion (extracellular to periplasm)
   Sucrose [extracellular space] <-> Sucrose [periplasm]
   Genes: WP_083774451.1

125. Sucrose transport via permease
   Sucrose [periplasm] -> Sucrose [cytosol]

126. Sulfoaceate transport via diffusion (extracellular to periplasm)
   Sulfoacetate [extracellular space] <-> Sulfoacetate [periplasm]
   Genes: WP_013162923.1 or WP_013163262.1 or WP_083774451.1

127. D-tartrate transport via diffusion (extracellular to periplasm)
   D-tartrate [extracellular space] <-> D-tartrate [periplasm]
   Genes: WP_083774451.1

128. Taurine transport via diffusion (extracellular to periplasm)
   Taurine [extracellular space] <-> Taurine [periplasm]
   Genes: WP_013162923.1 or WP_013163262.1 or WP_083774451.1

129. Thiocyanate transport via diffusion (extracellular to periplasm)
   Thiocyanate [extracellular space] <-> Thiocyanate [periplasm]
   Genes: WP_083774451.1

130. Tetrathionate transport via diffusion extracellular to periplasm
   Tetrathionate [extracellular space] <-> Tetrathionate [periplasm]
   Genes: WP_083774451.1

131. Thymidine transport via diffusion (extracellular to periplasm)
   Thymidine [extracellular space] <-> Thymidine [periplasm]
   Genes: WP_083774451.1

132. Phospho-L-threonine transport via diffusion (extracellular to periplasm)
   L-Threonine O-3-phosphate [extracellular space] <-> L-Threonine O-3-phosphate [periplasm]
   Genes: WP_083774451.1

133. L-threonine transport via diffusion (extracellular to periplasm)
   L-Threonine [extracellular space] <-> L-Threonine [periplasm]
   Genes: WP_083774451.1

134. Trimethylamine N-oxide transport via diffusion (extracellular to periplasm)
   Trimethylamine N-oxide [extracellular space] <-> Trimethylamine N-oxide [periplasm]
   Genes: WP_083774451.1

135. Trimethylamine transport via diffusion (extracellular to periplasm)
   Trimethylamine [extracellular space] <-> Trimethylamine [periplasm]
   Genes: WP_083774451.1

136. Trehalose transport via diffusion (extracellular to periplasm)
   Trehalose [extracellular space] <-> Trehalose [periplasm]
   Genes: WP_083774451.1

137. Thiosulfate transport via diffusion (extracellular to periplasm)
   Thiosulfate [extracellular space] <-> Thiosulfate [periplasm]
   Genes: WP_013162923.1 or WP_013163262.1 or WP_083774451.1

138. Tyramine transport via diffusion (extracellular to periplasm)
   Tyramine [extracellular space] <-> Tyramine [periplasm]
   Genes: WP_083774451.1

139. Phopho-L-tyrosine transport via diffusion (extracellular to periplasm)
   Phosphotyrosine [extracellular space] <-> Phosphotyrosine [periplasm]
   Genes: WP_083774451.1

140. L-tyrosine transport via diffusion (extracellular to periplasm)
   L-Tyrosine [extracellular space] <-> L-Tyrosine [periplasm]
   Genes: WP_083774451.1

141. UDP-N-acetyl-D-glucosamine transport via diffusion (extracellular to periplasm)
   UDP-N-acetyl-D-glucosamine [extracellular space] <-> UDP-N-acetyl-D-glucosamine [periplasm]
   Genes: WP_083774451.1

142. UMP transport via diffusion (extracellular to periplasm)
   UMP [extracellular space] <-> UMP [periplasm]
   Genes: WP_083774451.1

143. Urea transport via diffusion (extracellular to periplasm)
   Urea [extracellular space] <-> Urea [periplasm]
   Genes: WP_083774451.1

144. L-valine transport via diffusion (extracellular to periplasm)
   L-Valine [extracellular space] <-> L-Valine [periplasm]
   Genes: WP_013162923.1 or WP_013163262.1 or WP_083774451.1

145. Xanthine transport via diffusion (extracellular to periplasm)
   Xanthine [extracellular space] <-> Xanthine [periplasm]
   Genes: WP_083774451.1

146. XMP transport via diffusion (extracellular to periplasm)
   Xanthosine 5'-phosphate [extracellular space] <-> Xanthosine 5'-phosphate [periplasm]
   Genes: WP_083774451.1

147. Xanthosine transport via diffusion (extracellular to periplasm)
   Xanthosine [extracellular space] <-> Xanthosine [periplasm]
   Genes: WP_083774451.1

148. Zinc (Zn+2) transport via diffusion (extracellular to periplasm)
   Zinc [extracellular space] <-> Zinc [periplasm]
   Genes: WP_013162923.1 or WP_013163262.1 or WP_083774451.1

Genes: WP_083774451.1, WP_013162923.1, WP_013163262.1, WP_013163429.1